Pantothenate and CoA biosynthesis in Xanthomonas campestris pv. vesicatoria (strain 85-10)
Subsystem of Path2Models BMID000000140358, a genome-scale metabolic model of Xanthomonas campestris pv. vesicatoria (strain 85-10). It holds 20 reactions and 32 genes.
The model assigns no subsystems; reactions are grouped by the KEGG pathway of their KEGG reaction, so a group may be only a fragment of its pathway. Arrows are two-way because the pipeline did not curate directions.

1. pyruvate:pyruvate acetaldehydetransferase (decarboxylating) (MNXR392_i), EC 2.2.1.6, 4.1.3.18
   H(+) + 2 pyruvate ⇌ CO(2) + 2-acetyllactate  (intracellular)
   Genes: XCV3580 or XCV3581 or MetaCyc_GJF8_3684_MONOMER or MetaCyc_GJF8_3683_MONOMER

2. 2,3-Dihydroxy-3-methylbutanoate:NADP+ oxidoreductase (isomerizing) (MNXR3145_i), EC 1.1.1.86
   H(+) + 2-acetyllactate + NADPH ⇌ NADP(+) + 2,3-dihydroxy-3-methylbutanoate  (intracellular)
   Genes: XCV3579 or MetaCyc_GJF8_3682_MONOMER

3. 2,3-Dihydroxy-3-methylbutanoate hydro-lyase (MNXR1535_i), EC 4.2.1.9
   2,3-dihydroxy-3-methylbutanoate ⇌ H2O + 3-methyl-2-oxobutanoate  (intracellular)
   Genes: XCV0357 or MetaCyc_GJF8_363_MONOMER

4. L-Valine:2-oxoglutarate aminotransferase (MNXR32586_i), EC 2.6.1.42, 2.6.1.6
   3-methyl-2-oxobutanoate + L-glutamate ⇌ L-valine zwitterion + 2-oxoglutarate  (intracellular)
   Genes: XCV0958 or XCV1403 or XCV3622 or MetaCyc_GJF8_973_MONOMER

5. 5,10-Methylenetetrahydrofolate:3-methyl-2-oxobutanoate hydroxymethyltransferase (MNXR3626_i), EC 2.1.2.11
   (6R)-5,10-methylenetetrahydrofolate + H2O + 3-methyl-2-oxobutanoate ⇌ (6S)-5,6,7,8-tetrahydrofolate + 2-dehydropantoate  (intracellular)
   Genes: XCV1816 or MetaCyc_GJF8_1865_MONOMER

6. (R)-Pantoate:NADP+ 2-oxidoreductase (MNXR1788_i), EC 1.1.1.169
   H(+) + NADPH + 2-dehydropantoate ⇌ NADP(+) + (R)-pantoate  (intracellular)
   Genes: XCV4154 or MetaCyc_GJF8_4266_MONOMER

7. (R)-Pantoate:beta-alanine ligase (AMP-forming) (MNXR4088_i), EC 6.3.2.1
   H(+) + diphosphate(3-) + AMP + (R)-pantothenate ⇌ beta-alanine zwitterion + ATP + (R)-pantoate  (intracellular)
   Genes: XCV1817 or MetaCyc_GJF8_1866_MONOMER

8. L-aspartate 1-carboxy-lyase (beta-alanine-forming) (MNXR855_i), EC 4.1.1.11, 4.1.1.15
   H(+) + L-aspartate(1-) ⇌ CO(2) + beta-alanine zwitterion  (intracellular)
   Genes: XCV1818 or MetaCyc_GJF8_1867_MONOMER

9. Pantothenate amidohydrolase (MNXR6078_i), EC 3.5.1.22
   H2O + (R)-pantothenate ⇌ beta-alanine zwitterion + (R)-pantoate  (intracellular)
   Genes: XCV1817

10. N-[(R)-4'-Phosphopantothenoyl]-L-cysteine carboxy-lyase (MNXR4382_i), EC 4.1.1.36
   H(+) + N-[(R)-4-phosphonatopantothenoyl]-L-cysteinate ⇌ CO(2) + D-pantetheine 4'-phosphate  (intracellular)
   Genes: XCV4027 or MetaCyc_GJF8_4137_MONOMER

11. ATP:pantothenate 4'-phosphotransferase (MNXR5843_i), EC 2.7.1.33, 2.7.1.34
   H(+) + D-pantetheine 4'-phosphate + ADP ⇌ pantetheine + ATP  (intracellular)
   Genes: XCV4109

12. ATP:pantetheine-4'-phosphate adenylyltransferase (MNXR4514_i), EC 2.7.7.3
   H(+) + ATP + D-pantetheine 4'-phosphate ⇌ diphosphate(3-) + 3'-dephospho-CoA(2-)  (intracellular)
   Genes: XCV2709 or MetaCyc_GJF8_2790_MONOMER

13. ATP:dephospho-CoA 3'-phosphotransferase (MNXR1772_i), EC 2.7.1.24
   H(+) + CoA + ADP ⇌ ATP + 3'-dephospho-CoA(2-)  (intracellular)
   Genes: XCV3356 or MetaCyc_GJF8_3450_MONOMER

14. Dephospho-CoA nucleotidohydrolase (MNXR1773_i), EC 3.6.1.9
   H2O + 3'-dephospho-CoA(2-) ⇌ 2 H(+) + AMP + D-pantetheine 4'-phosphate  (intracellular)
   Genes: XCV2709

15. [Acyl-carrier-protein] 4'-pantetheine-phosphohydrolase (MNXR35616_i), EC 3.1.4.14
   H2O + holo-[acyl-carrier protein] ⇌ apo-[acyl-carrier protein] + D-pantetheine 4'-phosphate  (intracellular)
   Genes: MetaCyc_GJF8_1738_MONOMER or MetaCyc_GJF8_3988_MONOMER

16. CoA:apo-[acyl-carrier-protein] pantetheinephosphotransferase (MNXR35618_i), EC 2.7.8.-, 2.7.8.7
   CoA + apo-[acyl-carrier protein] ⇌ adenosine 3',5'-bisphosphate + holo-[acyl-carrier protein]  (intracellular)
   Genes: XCV4267 or MetaCyc_GJF8_4381_MONOMER

17. (R)-4'-Phosphopantothenate:L-cysteine ligase (MNXR4401_i), EC 6.3.2.5
   H(+) + diphosphate(3-) + AMP + N-[(R)-4-phosphonatopantothenoyl]-L-cysteinate ⇌ ATP + (R)-4'-phosphopantothenate + L-cysteine zwitterion  (intracellular)
   Genes: XCV4027

18. (R)-4'-Phosphopantothenate:L-cysteine ligase (MNXR4400_i), EC 6.3.2.5
   (R)-4'-phosphopantothenate + L-cysteine zwitterion + CTP(3-) ⇌ H(+) + diphosphate(3-) + CMP + N-[(R)-4-phosphonatopantothenoyl]-L-cysteinate  (intracellular)
   Genes: XCV4027 or MetaCyc_GJF8_4137_MONOMER

19. ATP:pantothenate 4'-phosphotransferase (MNXR15661_i), EC 2.7.1.33
   H(+) + N-[(R)-4-phosphonatopantothenoyl]-L-cysteinate + ADP ⇌ ATP + N-[(R)-pantothenoyl]-L-cysteinate  (intracellular)
   Genes: XCV4109

20. ATP:pantothenate 4'-phosphotransferase (MNXR4362_i), EC 2.7.1.33
   H(+) + (R)-4'-phosphopantothenate + ADP ⇌ ATP + (R)-pantothenate  (intracellular)
   Genes: XCV4109 or MetaCyc_GJF8_4221_MONOMER